Riboflavin biosynthesis in Psychroflexus gondwanensis ACAM 44

Class: Cofactor biosynthesis. Proteins placed by automatic annotation (unreviewed entries).

Sub-pathway: 2-hydroxy-3-oxobutyl phosphate from D-ribulose 5-phosphate
Step 1 of 1: 3,4-dihydroxy-2-butanone-4-phosphate synthase (EC 4.1.99.12). Genes: ribB (pgond44_05965, N1WVZ4)
  D-ribulose 5-phosphate = (2S)-2-hydroxy-3-oxobutyl phosphate + formate + H(+) [RHEA:18457]

Sub-pathway: 5-amino-6-(D-ribitylamino)uracil from GTP
Step 2 of 4: diaminohydroxyphosphoribosylaminopyrimidine deaminase (EC 3.5.4.26); 5-amino-6-(5-phosphoribosylamino)uracil reductase (EC 1.1.1.193). Genes: pgond44_04960 (N1WS78)
  2,5-diamino-6-hydroxy-4-(5-phosphoribosylamino)-pyrimidine + H2O + H(+) = 5-amino-6-(5-phospho-D-ribosylamino)uracil + NH4(+) [RHEA:21868]
  5-amino-6-(5-phospho-D-ribitylamino)uracil + NADP(+) = 5-amino-6-(5-phospho-D-ribosylamino)uracil + NADPH + H(+) [RHEA:17845]

Sub-pathway: riboflavin from 2-hydroxy-3-oxobutyl phosphate and 5-amino-6-(D-ribitylamino)uracil
Step 1 of 2: 6,7-dimethyl-8-ribityllumazine synthase (EC 2.5.1.78). Genes: ribH (pgond44_12372, N1WT48)
  (2S)-2-hydroxy-3-oxobutyl phosphate + 5-amino-6-(D-ribitylamino)uracil = 6,7-dimethyl-8-(1-D-ribityl)lumazine + phosphate + 2 H2O + H(+) [RHEA:26152]
